# Plummer-Vinson Syndrome

Organism: Mus musculus
Source: Rat Genome Database disease ontology annotations
Evidence codes: ISO sequence orthology

A syndrome of DYSPHAGIA with IRON-DEFICIENCY ANEMIA that is due to congenital anomalies in the ESOPHAGUS (such as cervical esophageal webs). It is known as Patterson-Kelly syndrome in the United Kingdom.

Genes annotated directly (1):
- Rbbp8 (retinoblastoma binding protein 8, endonuclease): ISO from ClinVar PMID:25741868

Identifier: DOID:9004304
Synonyms: Kelly's syndrome; Kellys Syndrome; Kelly Syndrome; Patterson's Syndrome; Patterson Brown Kelly Syndrome; Patterson Kelly Syndrome
Parent terms: is a syndrome; is a dyskinesia of esophagus
